Oxidative phosphorylation in Chromobacterium paludis

Class: Energy metabolism. Proteins placed by automatic annotation (unreviewed entries).

Member: cytochrome-c oxidase (EC 7.1.1.9). Genes: ccoN (FYK34_01490, A0A5C1DCE4), ctaD (FYK34_15710, A0A5C1DJM3)
  4 Fe(II)-[cytochrome c] + O2 + 8 H(+)(in) = 4 Fe(III)-[cytochrome c] + 2 H2O + 4 H(+)(out) [RHEA:11436]
Other members. Genes: ccoP (FYK34_01475, A0A5C1DEF6)
